Two-component system - Lactobacillus helsingborgensis
KEGG pathway lhs02020
Organism: Lactobacillus helsingborgensis (Prokaryotes > Bacteria > Bacilli > Lactobacillus)
Derived from the reference map by orthology, which does not show that the pathway is active here.
Class: Environmental Information Processing > Signal transduction

## Interactions and regulation (reference wiring, genes placed by orthology)
* Key: -> activation, -| inhibition, => induced expression, =| repressed expression, --- binding, -+- dissociation, ..> indirect effect, -/- lost interaction, ... state change.
* walK -> DLD54_00680 [vicR] (phosphorylation)
* DLD54_05660 [arlS] -> DLD54_05665 [arlR] (phosphorylation)
* (S)-Malate is linked to DLD54_02040 [yufL] (relation type not given)
* DLD54_07515 [lytS] -> DLD54_07510 [lytT] (phosphorylation)
* DLD54_07510 [lytT] => DLD54_07505 [lrgA]; DLD54_07500 [lrgB]

## Genes
* DLD54_06395: phosphate ABC transporter substrate-binding protein [K02040]
* DLD54_00705: serine protease [K04771; EC 3.4.21.107]
* walK (DLD54_00685): cell wall metabolism sensor histidine kinase WalK [K07652; EC 2.7.13.3]
* DLD54_00680: DNA-binding response regulator [K07668]
* DLD54_00005: chromosomal replication initiator protein DnaA [K02313]
* dltA (DLD54_08590): D-alanine--poly(phosphoribitol) ligase subunit 1 [K03367; EC 6.1.1.13]
* dltB (DLD54_08585): D-alanyl-lipoteichoic acid biosynthesis protein DltB [K03739]
* DLD54_08580: D-alanine--poly(phosphoribitol) ligase subunit DltC [K14188; EC 6.1.1.13]
* dltD (DLD54_08575): D-alanyl-lipoteichoic acid biosynthesis protein DltD [K03740]
* DLD54_05660: sensor histidine kinase [K18940; EC 2.7.13.3]
* DLD54_05665: DNA-binding response regulator [K18941]
* DLD54_06225: hypothetical protein [K20483; EC 3.13.2.4]
* DLD54_06220: hypothetical protein [K20484; EC 3.13.2.4]
* DLD54_03235: lantibiotic ABC transporter ATP-binding protein [K20490]
* DLD54_03240: hypothetical protein [K20491]
* DLD54_03245: lantibiotic ABC transporter permease [K20492]
* citC (DLD54_04785): [citrate (pro-3S)-lyase] ligase [K01910; EC 6.2.1.22]
* citD (DLD54_04780): citrate lyase acyl carrier protein [K01646]
* DLD54_04775: citrate lyase subunit beta [K01644; EC 4.1.3.34]
* citF (DLD54_04770): citrate lyase subunit alpha [K01643; EC 2.8.3.10]
* citX (DLD54_04765): citrate lyase holo-[acyl-carrier protein] synthase [K05964; EC 2.7.7.61]
* DLD54_00555: triphosphoribosyl-dephospho-CoA synthase [K05966; EC 2.4.2.52]
* DLD54_02040: hypothetical protein [K11614; EC 2.7.13.3]
* DLD54_07515: sensor protein LytS [K07704; EC 2.7.13.3]
* DLD54_07510: DNA-binding response regulator [K07705]
* DLD54_07505: murein hydrolase regulator LrgA [K05338]
* DLD54_07500: antiholin LrgB [K05339]
* glnA (DLD54_05575): type I glutamate--ammonia ligase [K01915; EC 6.3.1.2]
* DLD54_02905: acetyl-CoA C-acyltransferase [K00626; EC 2.3.1.9]
* rpoN (DLD54_01675): RNA polymerase sigma-54 factor [K03092]
* DLD54_02875: UDP-N-acetylglucosamine 2-epimerase (non-hydrolyzing) [K01791; EC 5.1.3.14]
